One subsystem of AGORA2 Lachnospiraceae nov ERR171267, a genome-scale metabolic model of Lachnospiraceae nov ERR171267, version 2.01: 3 reactions and 11 genes.
Reactions are grouped by the subsystem they have in other AGORA2 strains.

1. Acetoacetyl Coenzyme A:Acetate Coa-Transferase, EC 6.2.1.16
   Acetoacetate + ATP + CoA → Acetoacetyl-CoA + AMP + Diphosphate  (cytoplasm)
   Genes: ERR171267.contigs.RAST.CDS.1130 or (unknown gene and (ERR171267.contigs.RAST.CDS.1678 or ERR171267.contigs.RAST.CDS.3096 or ERR171267.contigs.RAST.CDS.1130 or ERR171267.contigs.RAST.CDS.4400))

2. 2-Oxobutanoate formate lyase, EC 2.3.1.54
   2-Oxobutanoate + CoA → Formate + Propanoyl-CoA  (cytoplasm)
   Genes: ERR171267.contigs.RAST.CDS.4794 or ERR171267.contigs.RAST.CDS.2516 or ERR171267.contigs.RAST.CDS.4796 or ERR171267.contigs.RAST.CDS.3849 or ERR171267.contigs.RAST.CDS.3403

3. Propionate kinase, EC 2.7.2.1
   ADP + Propanoyl phosphate ⇌ ATP + Propionate  (cytoplasm)
   Genes: ERR171267.contigs.RAST.CDS.355 or ERR171267.contigs.RAST.CDS.2247

Genes: ERR171267.contigs.RAST.CDS.1130, ERR171267.contigs.RAST.CDS.1678, ERR171267.contigs.RAST.CDS.3096, ERR171267.contigs.RAST.CDS.4400, ERR171267.contigs.RAST.CDS.4794, ERR171267.contigs.RAST.CDS.2516, ERR171267.contigs.RAST.CDS.4796, ERR171267.contigs.RAST.CDS.3849, ERR171267.contigs.RAST.CDS.3403, ERR171267.contigs.RAST.CDS.355, ERR171267.contigs.RAST.CDS.2247

Subsystem: Propanoate metabolism